# Biosynthesis of various plant secondary metabolites - Corynebacterium maris
KEGG pathway cmd00999
Organism: Corynebacterium maris (Prokaryotes > Bacteria > Actinomycetota > Corynebacterium)
Genes are placed on KEGG's reference pathway by orthology. The organism may not use every step.
Class: Metabolism > Biosynthesis of other secondary metabolites

[Reactions]
- L-Methionine => S-Adenosyl-L-methionine. Orthophosphate + Diphosphate + S-Adenosyl-L-methionine <=> ATP + L-Methionine + H2O (R00177, EC 2.5.1.6). Catalysed by S-adenosylmethionine synthetase: B841_07170.
- cis-beta-D-Glucosyl-2-hydroxycinnamate => cis-2-Hydroxycinnamate. cis-beta-D-Glucosyl-2-hydroxycinnamate + H2O <=> cis-2-Hydroxycinnamate + D-Glucose (R04998, EC 3.2.1.21). Catalysed by beta-glucosidase: B841_01695, B841_02810.
